Pentose and glucuronate interconversions - Mesomycoplasma hyopneumoniae 232
KEGG pathway mhy00040
Organism: Mesomycoplasma hyopneumoniae 232 (Prokaryotes > Bacteria > Mycoplasmatota > Mesomycoplasma)
The steps and any description are KEGG's general ones. This genome's genes are matched to them by orthology.
Class: Metabolism > Carbohydrate metabolism

Reactions
3-Dehydro-L-gulonate 6-phosphate => L-Xylulose 5-phosphate. 3-Dehydro-L-gulonate 6-phosphate + H+ <=> L-Xylulose 5-phosphate + CO2 (R07125, EC 4.1.1.85). Catalysed by 3-dehydro-L-gulonate-6-phosphate decarboxylase: sgaH (mhp441).
D-Ribulose 5-phosphate <=> D-Xylulose 5-phosphate (R01529, EC 5.1.3.1). Catalysed by ribulose-phosphate 3-epimerase: rpe (mhp231), rpe (mhp577).
L-Ribulose 5-phosphate <=> L-Xylulose 5-phosphate (R03244, EC 5.1.3.22). Catalysed by L-ribulose-5-phosphate 3-epimerase: sgaU (mhp440).
L-Ribulose 5-phosphate <=> D-Xylulose 5-phosphate (R05850, EC 5.1.3.4). Catalysed by L-ribulose-5-phosphate 4-epimerase: araD (mhp439).
